L-isoleucine biosynthesis in Paenibacillus pectinilyticus

Class: Amino-acid biosynthesis. Proteins placed by automatic annotation (unreviewed entries).

Sub-pathway: 2-oxobutanoate from L-threonine
Step 1 of 1: threonine ammonia-lyase (EC 4.3.1.19). Genes: ilvA (A8709_01795, A0A1C1A6J9)
  L-threonine = 2-oxobutanoate + NH4(+) [RHEA:22108]

Sub-pathway: 2-oxobutanoate from pyruvate
Step 1 of 3: (R)-citramalate synthase (EC 2.3.3.21). Genes: A8709_29400 (A0A1C0ZVA8)
  pyruvate + acetyl-CoA + H2O = (3R)-citramalate + CoA + H(+) [RHEA:19045]

Sub-pathway: L-isoleucine from 2-oxobutanoate
Step 1 of 4: acetolactate synthase (EC 2.2.1.6). Genes: A8709_04335 (A0A1C0ZS93), A8709_04330 (A0A1C0ZS95)
  2 pyruvate + H(+) = (2S)-2-acetolactate + CO2 [RHEA:25249]
Step 2 of 4: ketol-acid reductoisomerase (NADP(+)) (EC 1.1.1.86); ketol-acid reductoisomerase [NAD(P)(+)] (EC 1.1.1.383). Genes: ilvC (A8709_04325, A0A1C0ZS91)
  (2R)-2,3-dihydroxy-3-methylbutanoate + NADP(+) = (2S)-2-acetolactate + NADPH + H(+) [RHEA:22068]
  (2R,3R)-2,3-dihydroxy-3-methylpentanoate + NADP(+) = (S)-2-ethyl-2-hydroxy-3-oxobutanoate + NADPH + H(+) [RHEA:13493]
Step 3 of 4: dihydroxy-acid dehydratase (EC 4.2.1.9). Genes: ilvD (A8709_08145, A0A1C1A7Q2)
  (2R)-2,3-dihydroxy-3-methylbutanoate = 3-methyl-2-oxobutanoate + H2O [RHEA:24809]
  (2R,3R)-2,3-dihydroxy-3-methylpentanoate = (S)-3-methyl-2-oxopentanoate + H2O [RHEA:27694]
Step 4 of 4: branched-chain-amino-acid transaminase (EC 2.6.1.42). Genes: A8709_09780 (A0A1C1A5S2)
  L-isoleucine + 2-oxoglutarate = (S)-3-methyl-2-oxopentanoate + L-glutamate [RHEA:24801]
  L-leucine + 2-oxoglutarate = 4-methyl-2-oxopentanoate + L-glutamate [RHEA:18321]
  L-valine + 2-oxoglutarate = 3-methyl-2-oxobutanoate + L-glutamate [RHEA:24813]
